Cept1
Organism: Rattus norvegicus (translated from human by orthology)
Evidence: text mining, prediction, high-throughput screens or automatic expansion of pathway diagrams; not curated as such by hand
Identifier: A0A8I5ZMF2

Text-mined or predicted regulation:
- Transcription factors without a cited paper, each regulates transcription of Cept1: A6IQQ6 [ARACNe-GTEx, ReMap, DoRothEA confidence C]; Arid2, E2f5 [ReMap, DoRothEA confidence D]; E2f4, Egr1, Ets1, Fos, Hnf4a, Spi1, Tfap2c [PAZAR, DoRothEA confidence D]